Regulon: OPUNC09G15460 targets
Species: Oryza punctata
Database: PlantRegMap
Method: promoter scan with the factor's binding motif, no further support

Genes with the motif in their promoter (803):
OPUNC07G01230, OPUNC03G15150, EPlOPUG00000000232, EPlOPUG00000004446, OPUNC05G11040, OPUNC03G03940, OPUNC05G03170, OPUNC04G24850, OPUNC10G00920, OPUNC01G09390, OPUNC04G12890, EPlOPUG00000000307, EPlOPUG00000000727, OPUNC06G09900, OPUNC01G40280, EPlOPUG00000002736, EPlOPUG00000001274, OPUNC04G09340, OPUNC01G43060, EPlOPUG00000004456, OPUNC10G09810, OPUNC11G12790, OPUNC10G01480, OPUNC08G10060, OPUNC12G03660,
NBP35, OPUNC12G17380, OPUNC01G06000, OPUNC02G28040, OPUNC03G12700, OPUNC05G22280, OPUNC07G08480, OPUNC10G01320, OPUNC06G05950, OPUNC02G30660, EPlOPUG00000001006, OPUNC01G36550, EPlOPUG00000004068, OPUNC10G14580, OPUNC12G12310, OPUNC03G33020, OPUNC03G00320, OPUNC05G06950, EPlOPUG00000003750, OPUNC05G03750, OPUNC07G08120, OPUNC09G01360, OPUNC02G01200, OPUNC06G12970, OPUNC05G20550,
EPlOPUG00000003682, OPUNC01G43640, OPUNC08G11840, OPUNC01G23430, OPUNC02G20780, OPUNC07G15560, OPUNC02G08460, OPUNC08G03250, OPUNC02G09260, OPUNC03G18100, OPUNC09G14130, OPUNC03G18070, OPUNC08G05530, OPUNC01G29940, OPUNC01G15650, OPUNC02G15010, OPUNC01G17950, OPUNC11G06810, OPUNC03G22230, OPUNC01G05070, OPUNC07G14030, OPUNC01G44530, OPUNC10G15650, OPUNC04G20640, OPUNC11G05690,
OPUNC03G19180, EPlOPUG00000000194, EPlOPUG00000003744, OPUNC03G35150, OPUNC03G04230, OPUNC04G15170, OPUNC02G08640, OPUNC01G29380, OPUNC10G02580, OPUNC09G03370, OPUNC03G25340, OPUNC02G20540, OPUNC11G15160, OPUNC12G16900, OPUNC07G07800, EPlOPUG00000003004, OPUNC08G05200, OPUNC11G03250, EPlOPUG00000003708, OPUNC01G23070, OPUNC10G02510, OPUNC02G33070, OPUNC06G05440, OPUNC08G11960, OPUNC07G10280,
OPUNC05G21610, OPUNC01G39260, OPUNC10G17410, OPUNC06G05870, OPUNC10G04700, OPUNC02G25650, OPUNC02G30520, OPUNC02G02540, OPUNC10G01460, OPUNC04G05430, OPUNC12G14780, OPUNC07G11880, OPUNC01G20840, OPUNC04G25550, OPUNC06G18790, OPUNC11G12890, OPUNC08G08440, OPUNC08G05620, EPlOPUG00000000817, OPUNC02G28860, OPUNC03G35800, OPUNC05G20730, OPUNC02G31690, OPUNC07G24350, OPUNC05G10360,
OPUNC02G18560, OPUNC12G15540, OPUNC03G13360, OPUNC02G24640, OPUNC02G12800, OPUNC11G19030, OPUNC03G05770, OPUNC12G03750, OPUNC04G25380, EPlOPUG00000003488, OPUNC03G14950, OPUNC06G08070, OPUNC12G03470, OPUNC09G16350, OPUNC01G27360, OPUNC05G01440, EPlOPUG00000004946, OPUNC01G29780, OPUNC03G31280, OPUNC08G13480, EPlOPUG00000003835, OPUNC08G19240, OPUNC03G35720, OPUNC04G14860, OPUNC04G00240,
OPUNC03G33150, OPUNC01G09570, OPUNC07G22560, OPUNC10G08860, OPUNC11G18750, OPUNC04G18250, EPlOPUG00000003561, OPUNC01G07610, OPUNC03G07570, OPUNC12G05700, OPUNC08G18060, OPUNC06G06890, OPUNC06G02310, OPUNC11G18190, OPUNC05G01910, EPlOPUG00000004839, OPUNC02G06330, OPUNC09G03880, OPUNC12G17690, OPUNC06G13530, OPUNC11G16660, OPUNC11G06120, OPUNC09G16060, OPUNC03G18530, OPUNC02G07390,
EPlOPUG00000004267, OPUNC03G24790, OPUNC02G21140, OPUNC07G11610, OPUNC11G11280, OPUNC08G21380, OPUNC04G27900, EPlOPUG00000002929, EPlOPUG00000004808, OPUNC01G36070, OPUNC09G06840, OPUNC04G18260, OPUNC05G21570, OPUNC05G18840, EPlOPUG00000004905, OPUNC11G00380, OPUNC03G15450, OPUNC07G19500, OPUNC11G03960, OPUNC04G11490, OPUNC10G10670, OPUNC05G21310, OPUNC03G14240, OPUNC02G07700, OPUNC03G02170,
OPUNC06G11330, OPUNC10G00220, OPUNC05G25320, OPUNC04G09460, OPUNC01G33520, EPlOPUG00000003510, OPUNC05G02980, OPUNC04G09030, OPUNC04G10130, OPUNC10G10190, OPUNC08G05340, EPlOPUG00000004684, OPUNC03G30410, OPUNC11G11510, OPUNC06G11170, OPUNC03G04370, OPUNC04G10090, OPUNC11G16840, OPUNC02G05150, OPUNC07G12130, EPlOPUG00000000095, OPUNC12G16460, OPUNC05G05360, OPUNC08G17780, OPUNC06G01760,
OPUNC02G32880, OPUNC04G11080, OPUNC09G13350, OPUNC07G21290, OPUNC09G13250, OPUNC02G15180, OPUNC06G07250, OPUNC03G11940, OPUNC12G07400, OPUNC10G02990, EPlOPUG00000002627, OPUNC07G18070, OPUNC03G02000, OPUNC07G06870, OPUNC03G13340, OPUNC05G23330, OPUNC07G04400, EPlOPUG00000003969, OPUNC07G22550, OPUNC03G36060, OPUNC08G01190, EPlOPUG00000002352, OPUNC06G16040, EPlOPUG00000004568, OPUNC01G31760,
OPUNC02G28350, OPUNC02G17880, EPlOPUG00000000149, OPUNC03G22120, OPUNC11G07980, OPUNC03G29190, OPUNC08G18890, OPUNC02G18490, OPUNC10G15790, OPUNC03G20930, EPlOPUG00000001509, OPUNC01G07620, OPUNC12G01850, OPUNC06G10630, OPUNC01G43140, OPUNC10G02670, OPUNC03G12800, EPlOPUG00000001583, OPUNC07G04710, OPUNC07G25760, OPUNC05G12930, OP_Ba0021N11.17, OPUNC05G15320, OPUNC05G20530, OPUNC05G23560,
OPUNC01G38600, OPUNC03G00490, OPUNC12G02860, OPUNC01G39940, OPUNC08G20480, OPUNC01G34210, OPUNC08G05330, EPlOPUG00000003572, EPlOPUG00000002877, OPUNC10G00390, OPUNC01G39850, OPUNC11G06780, OPUNC01G32300, OPUNC01G39090, OPUNC08G00370, OPUNC07G05940, EPlOPUG00000001559, OPUNC10G01910, OPUNC03G31100, EPlOPUG00000004135, OPUNC07G21850, OPUNC11G00110, OPUNC12G00940, OPUNC03G08330, EPlOPUG00000003856,
OPUNC03G22060, OPUNC09G11770, OPUNC02G02690, OPUNC12G04490, OPUNC10G08200, EPlOPUG00000003828, OPUNC06G07350, OPUNC01G31870, OPUNC07G06910, OPUNC01G37860, OPUNC10G03320, OPUNC05G03660, OPUNC03G26240, OPUNC06G13070, OPUNC08G17530, OPUNC06G09870, EPlOPUG00000001167, EPlOPUG00000000875, OPUNC06G08820, EPlOPUG00000001800, EPlOPUG00000000901, OPUNC02G00720, EPlOPUG00000002294, OPUNC02G15500, OPUNC05G07990,
OPUNC06G01110, OPUNC12G04350, OPUNC05G07050, OPUNC01G05330, OPUNC02G00610, EPlOPUG00000002054, OPUNC02G19030, OPUNC04G23410, EPlOPUG00000000496, EPlOPUG00000002838, EPlOPUG00000001171, OPUNC08G05490, OPUNC06G10520, OPUNC04G16710, OPUNC01G27510, OPUNC03G33240, EIF6, OPUNC01G24440, OPUNC02G21010, OPUNC05G02360, OPUNC08G02770, OPUNC02G35010, OPUNC02G25120, OPUNC04G26790, OPUNC02G17900,
OPUNC02G01110, OPUNC05G17840, OPUNC05G11460, OPUNC04G25920, EPlOPUG00000004846, OPUNC04G28190, OPUNC03G06160, OPUNC04G05540, OPUNC03G09640, OPUNC11G13510, OPUNC05G01050, OPUNC08G08290, OPUNC06G02840, OPUNC10G10710, OPUNC02G23600, OPUNC03G11930, OPUNC11G00260, OPUNC02G30780, OPUNC01G04760, EPlOPUG00000003148, OPUNC05G25310, OPUNC10G15740, OPUNC03G33740, EPlOPUG00000003202, OPUNC03G01630,
OPUNC07G21940, OPUNC01G28930, OPUNC01G01240, EPlOPUG00000000874, OPUNC04G07210, OPUNC12G15050, OPUNC09G05760, OPUNC03G17590, OPUNC06G24740, OPUNC03G11310, OPUNC03G33040, OPUNC05G09740, OPUNC11G05680, OPUNC11G16350, OPUNC05G07110, OPUNC02G28070, OPUNC11G13690, OPUNC03G35750, OPUNC05G19890, OPUNC06G06880, OPUNC01G34450, EPlOPUG00000000053, EPlOPUG00000000765, OPUNC02G23150, OPUNC07G22710,
OPUNC03G11360, OPUNC12G07720, EPlOPUG00000004205, OPUNC08G19690, EPlOPUG00000004074, EPlOPUG00000002738, OPUNC07G21820, OPUNC03G05680, OPUNC01G12830, OPUNC09G03350, OPUNC12G03250, OPUNC10G04570, MCM7, OPUNC08G02390, OPUNC08G17540, OPUNC06G19230, EPlOPUG00000003343, OPUNC08G00900, OPUNC03G30330, OPUNC03G09660, OPUNC08G21220, OPUNC05G25820, OPUNC08G13900, OPUNC02G01470, OPUNC01G05090,
OPUNC03G02910, OPUNC06G09950, OPUNC03G06710, OPUNC07G24820, OPUNC04G19030, OPUNC11G13100, OPUNC05G05820, OPUNC01G34840, OPUNC02G24570, OPUNC07G19400, OPUNC02G10140, OPUNC07G25490, OPUNC02G27920, OPUNC09G15460, OPUNC02G30980, OPUNC06G10540, EPlOPUG00000002744, OPUNC01G08900, OPUNC01G31010, OPUNC01G02470, OPUNC10G11700, OPUNC04G21460, OPUNC08G11790, OPUNC06G09680, OPUNC02G08650,
OPUNC01G16560, OPUNC02G15430, OPUNC03G08480, OPUNC02G08300, OPUNC07G05420, OPUNC01G32250, OPUNC06G08910, OPUNC05G07190, OPUNC06G14730, OPUNC11G11150, OPUNC06G17020, OPUNC01G29650, OPUNC01G36940, OPUNC03G18440, OPUNC03G02330, EPlOPUG00000000137, OPUNC05G11570, OPUNC12G11790, OPUNC03G10720, OPUNC04G27070, OPUNC09G17190, OPUNC01G44060, OPUNC07G20440, OPUNC08G07640, OPUNC07G08760,
OPUNC04G04080, OPUNC03G15870, OPUNC10G17450, OPUNC12G04020, OPUNC03G33850, OPUNC02G32240, OPUNC02G30650, OPUNC02G11150, OPUNC07G22760, OPUNC02G05830, OPUNC05G10070, OPUNC12G04680, OPUNC03G38820, OPUNC08G11340, OPUNC10G01010, OPUNC05G25160, OPUNC11G18100, OPUNC08G13100, OPUNC03G28140, OPUNC07G05150, OPUNC05G08850, EPlOPUG00000001427, EPlOPUG00000000132, OPUNC01G41120, EPlOPUG00000002665,
OPUNC04G14480, EPlOPUG00000002052, EPlOPUG00000000405, OPUNC01G36370, OPUNC01G08690, OPUNC02G06530, OPUNC02G05160, OPUNC12G18090, OPUNC03G29970, EPlOPUG00000003646, OPUNC03G11350, OPUNC01G41830, OPUNC09G17330, OPUNC04G01560, OPUNC04G15430, OPUNC01G33420, OPUNC03G18670, OPUNC02G01120, OPUNC06G09850, OPUNC01G16100, OPUNC07G25310, OPUNC04G10180, OPUNC07G17000, OPUNC07G13520, OPUNC03G13420,
OPUNC07G05020, OPUNC03G37920, OPUNC02G34190, OPUNC02G33560, EPlOPUG00000001531, OPUNC08G13240, OPUNC10G08630, OPUNC11G18700, OPUNC08G08960, OPUNC01G36930, OPUNC01G06460, OPUNC03G33470, OPUNC11G12200, EPlOPUG00000003131, OPUNC10G07890, EPlOPUG00000000928, OPUNC11G05980, OPUNC04G24410, OPUNC09G06530, OPUNC11G00920, OPUNC07G21580, OPUNC09G04620, OPUNC12G01020, MED11, OPUNC02G30720,
OPUNC10G13690, OPUNC10G03000, OPUNC03G04870, OPUNC01G06170, EPlOPUG00000003818, EPlOPUG00000001804, OPUNC04G24030, OPUNC03G13020, EPlOPUG00000004853, OPUNC07G15060, OPUNC02G28540, OPUNC12G10040, OPUNC04G23350, OPUNC05G13710, EPlOPUG00000000155, OPUNC04G19230, OPUNC10G10550, OPUNC12G10110, OPUNC03G34660, OPUNC03G03110, OPUNC08G20290, OPUNC04G03240, OPUNC12G15770, OPUNC03G05440, OPUNC04G00420,
OPUNC02G30530, OPUNC01G35110, OPUNC03G11080, OPUNC08G10530, OPUNC04G09330, OPUNC11G18200, OPUNC04G15510, EPlOPUG00000004414, OPUNC01G15930, OPUNC04G28070, OPUNC08G16710, EPlOPUG00000003654, OPUNC12G08970, EPlOPUG00000002279, OPUNC10G02080, OPUNC06G01450, OPUNC12G07100, OPUNC06G17400, EPlOPUG00000001026, OPUNC02G00100, OPUNC08G04770, OPUNC11G02640, OPUNC08G10420, OPUNC07G11920, EPlOPUG00000002354,
OPUNC07G25380, EPlOPUG00000003340, EPlOPUG00000001165, EPlOPUG00000003087, OPUNC09G18330, OPUNC08G17990, OPUNC03G00960, OPUNC01G21940, OPUNC03G18850, OPUNC08G13110, OPUNC03G09450, OPUNC05G00200, OPUNC01G13930, OPUNC11G01180, OPUNC07G05700, OPUNC11G12880, OPUNC09G04650, EPlOPUG00000001574, OPUNC04G10220, OPUNC05G17460, OPUNC08G08470, OPUNC12G00920, OPUNC11G04730, OPUNC05G21580, OPUNC02G32640,
OPUNC02G35400, OPUNC05G14200, OPUNC02G28360, OPUNC08G03780, EPlOPUG00000001166, OPUNC07G08260, OPUNC08G15380, OPUNC12G03260, OPUNC04G00450, OPUNC04G05670, OPUNC01G24660, OPUNC09G09450, OPUNC04G23500, OPUNC05G20590, OPUNC06G00050, OPUNC09G01790, OPUNC05G13240, OPUNC03G22730, OPUNC01G38860, OPUNC04G24690, OPUNC08G19700, OPUNC05G10570, OPUNC05G18100, OPUNC03G12380, OPUNC04G16280,
OPUNC05G06440, OPUNC03G29690, OPUNC11G13520, EPlOPUG00000003668, OPUNC09G00660, OPUNC02G12720, OPUNC03G25020, OPUNC03G09630, OPUNC11G16860, OPUNC11G02650, OPUNC10G17320, OPUNC12G12340, OPUNC12G00130, OPUNC09G17090, OPUNC05G05900, OPUNC07G02910, OPUNC05G16630, OPUNC04G03720, OPUNC08G08450, EPlOPUG00000002826, OPUNC04G27060, OPUNC08G04730, OPUNC10G07220, EPlOPUG00000002104, EPlOPUG00000002824,
OPUNC06G23520, OPUNC02G29780, OPUNC09G06990, EPlOPUG00000001245, EPlOPUG00000000979, OPUNC09G13210, OPUNC04G15930, OPUNC07G20700, OPUNC03G37040, EPlOPUG00000000128, OPUNC01G19140, EPlOPUG00000001169, OPUNC04G12390, OPUNC08G06450, OPUNC12G01290, OPUNC10G07780, OPUNC01G39030, OPUNC07G05310, OPUNC02G10590, OPUNC07G05170, OPUNC08G02540, EPlOPUG00000004586, OPUNC07G03170, EPlOPUG00000003173, OPUNC03G15720,
OPUNC06G08390, OPUNC08G18860, OPUNC06G09690, OPUNC12G14210, OPUNC06G14840, OPUNC03G28650, EPlOPUG00000003479, OPUNC02G34910, OPUNC08G13000, OPUNC09G01420, OPUNC12G03410, OPUNC04G25690, OPUNC05G01680, EPlOPUG00000000094, EPlOPUG00000001503, OPUNC11G07410, OPUNC06G09210, OPUNC10G14940, OPUNC11G11490, OPUNC08G18420, OPUNC07G15070, OPUNC11G19900, OPUNC08G11830, OPUNC06G07160, OPUNC05G00930,
OPUNC09G02570, EPlOPUG00000001458, OPUNC05G25840, OPUNC03G12870, OPUNC01G17920, OPUNC08G10290, OPUNC06G17140, OPUNC08G20670, EPlOPUG00000002404, OPUNC02G27470, OPUNC11G00860, OPUNC08G16610, OPUNC06G00520, OPUNC03G17520, OPUNC01G07770, EPlOPUG00000002768, OPUNC01G14520, OPUNC03G20450, OPUNC02G14110, OPUNC03G38270, OPUNC04G16290, OPUNC05G01400, OPUNC01G17750, OPUNC04G27800, OPUNC03G29480,
OPUNC02G19760, OPUNC01G40670, OPUNC05G17100, EPlOPUG00000001170, OPUNC01G20020, OPUNC07G22690, OPUNC06G03660, OPUNC03G37280, EPlOPUG00000000020, OPUNC06G15060, OPUNC12G06560, OPUNC11G07200, OPUNC03G32290, OPUNC06G11740, OPUNC07G17420, OPUNC02G07690, OPUNC11G14110, OPUNC11G12800, OPUNC06G18080, OPUNC07G10850, EPlOPUG00000001772, EPlOPUG00000000226, OPUNC02G04810, OPUNC04G21500, OPUNC04G10350,
OPUNC03G20660, OPUNC05G10380, OPUNC07G17390, OPUNC02G23590, EPlOPUG00000000439, EPlOPUG00000004285, OPUNC03G25940, OPUNC02G17840, EPlOPUG00000002094, OPUNC09G13340, OPUNC01G20210, OPUNC11G01950, OPUNC01G38510, EPlOPUG00000003448, OPUNC07G21240, OPUNC11G13730, OPUNC02G23580, OPUNC03G27410, OPUNC07G05350, OPUNC03G00140, OPUNC12G15600, OPUNC03G17010, OPUNC01G05750, OPUNC07G14110, OPUNC02G15170,
OPUNC03G25960, OPUNC04G08530, OPUNC05G10580
